Entner-Doudoroff pathway in Amycolatopsis acidicola

Class: Carbohydrate metabolism. Proteins placed by automatic annotation (unreviewed entries).

Member: phosphogluconate dehydratase (EC 4.2.1.12). Genes: edd (FPZ12_018900, A0A5N0V2G0)
  6-phospho-D-gluconate = 2-dehydro-3-deoxy-6-phospho-D-gluconate + H2O [RHEA:17277]
